Pathway: Limonene and pinene degradation - Tateyamaria omphalii
KEGG pathway tom00903
Organism: Tateyamaria omphalii (Prokaryotes > Bacteria > Alphaproteobacteria > Tateyamaria)
Genes are placed on KEGG's reference pathway by orthology. The organism may not use every step.
Class: Metabolism > Metabolism of terpenoids and polyketides

## Reactions
(3S,6R)-6-Isopropenyl-3-methyl-2-oxo-oxepanone => (5R)-6-Hydroxy-5-isopropenyl-2-methylhexanoate. (3S,6R)-6-Isopropenyl-3-methyl-2-oxo-oxepanone + H2O <=> (5R)-6-Hydroxy-5-isopropenyl-2-methylhexanoate (R06391, EC 3.1.1.83). Catalysed by epsilon-lactone hydrolase: BWR18_18875.
(4R,7R)-4-Isopropenyl-7-methyl-2-oxo-oxepanone => (3R)-6-Hydroxy-3-isopropenyl-heptanoate. (4R,7R)-4-Isopropenyl-7-methyl-2-oxo-oxepanone + H2O <=> (3R)-6-Hydroxy-3-isopropenyl-heptanoate (R06390, EC 3.1.1.83). Catalysed by epsilon-lactone hydrolase: BWR18_18875.
Perillyl aldehyde => Perillic acid. Perillyl aldehyde + H2O + NAD+ <=> Perillic acid + NADH + H+ (R06366, EC 1.2.1.3). Catalysed by aldehyde dehydrogenase (NAD+): BWR18_20335, BWR18_17945.
(3S,6S)-6-Isopropenyl-3-methyl-2-oxo-oxepanone => (5S)-6-Hydroxy-5-isopropenyl-2-methylhexanoate. (3S,6S)-6-Isopropenyl-3-methyl-2-oxo-oxepanone + H2O <=> (5S)-6-Hydroxy-5-isopropenyl-2-methylhexanoate (R06393, EC 3.1.1.83). Catalysed by epsilon-lactone hydrolase: BWR18_18875.
(4S,7R)-4-Isopropenyl-7-methyl-2-oxo-oxepanone => (3S)-6-Hydroxy-3-isopropenyl-heptanoate. (4S,7R)-4-Isopropenyl-7-methyl-2-oxo-oxepanone + H2O <=> (3S)-6-Hydroxy-3-isopropenyl-heptanoate (R06392, EC 3.1.1.83). Catalysed by epsilon-lactone hydrolase: BWR18_18875.
